Organism: Candidatus Pantoea varia. Proteins placed by automatic annotation (unreviewed entries).

Member: cysteine desulfurase (EC 2.8.1.7). Genes: iscS (SAMN05428971_0104, A0A1I4WD30)
  (sulfur carrier)-H + L-cysteine = (sulfur carrier)-SH + L-alanine [RHEA:43892]

Pathway: iron-sulfur cluster biosynthesis (cofactor biosynthesis) in Candidatus Pantoea varia.
